Protein modification > lipidation > glycophosphatidylinositol (GPI) anchor addition > GPI transamidase complex > component PIG-T
Lactuca sativa, MapMan bin assignment (PLAZA 5.0)

Identifier: 18.3.4.2.3
Parent bin: Protein modification > lipidation > glycophosphatidylinositol (GPI) anchor addition > GPI transamidase complex

Genes assigned to this bin (1):
- Lsat_1_v5_gn_8_89520
